# Histidine metabolism - Pikeienuella piscinae
KEGG pathway hdh00340
Organism: Pikeienuella piscinae (Prokaryotes > Bacteria > Alphaproteobacteria > Pikeienuella)
Projected from a reference pathway through KEGG orthologs, so not all of it need apply to this organism.
Class: Metabolism > Amino acid metabolism

Histidine biosynthesis, PRPP => histidine (module M00026, partly present)
Step 1: 5-Phospho-alpha-D-ribose 1-diphosphate <=> 1-(5-Phospho-D-ribosyl)-ATP. 1-(5-Phospho-D-ribosyl)-ATP + Diphosphate <=> ATP + 5-Phospho-alpha-D-ribose 1-diphosphate (R01071, EC 2.4.2.17). Catalysed by ATP phosphoribosyltransferase: G5B40_18875; ATP phosphoribosyltransferase regulatory subunit: G5B40_18880.
Step 2: 1-(5-Phospho-D-ribosyl)-ATP => Phosphoribosyl-AMP. 1-(5-Phospho-D-ribosyl)-ATP + H2O <=> Phosphoribosyl-AMP + Diphosphate (R04035, EC 3.6.1.31). Catalysed by phosphoribosyl-ATP pyrophosphohydrolase: G5B40_17065.
Step 3: Phosphoribosyl-AMP => 5-(5-Phospho-D-ribosylaminoformimino)-1-(5-phosphoribosyl)-imidazole-4-carboxamide. Phosphoribosyl-AMP + H2O <=> 5-(5-Phospho-D-ribosylaminoformimino)-1-(5-phosphoribosyl)-imidazole-4-carboxamide (R04037, EC 3.5.4.19). Catalysed by phosphoribosyl-AMP cyclohydrolase: hisI (G5B40_02585).
Step 4: 5-(5-Phospho-D-ribosylaminoformimino)-1-(5-phosphoribosyl)-imidazole-4-carboxamide <=> N-(5'-Phospho-D-1'-ribulosylformimino)-5-amino-1-(5''-phospho-D-ribosyl)-4-imidazolecarboxamide (R04640, EC 5.3.1.16). Catalysed by phosphoribosylformimino-5-aminoimidazole carboxamide ribotide isomerase: hisA (G5B40_17050).
Step 5: N-(5'-Phospho-D-1'-ribulosylformimino)-5-amino-1-(5''-phospho-D-ribosyl)-4-imidazolecarboxamide => D-erythro-1-(Imidazol-4-yl)glycerol 3-phosphate. N-(5'-Phospho-D-1'-ribulosylformimino)-5-amino-1-(5''-phospho-D-ribosyl)-4-imidazolecarboxamide + L-Glutamine <=> D-erythro-1-(Imidazol-4-yl)glycerol 3-phosphate + 1-(5'-Phosphoribosyl)-5-amino-4-imidazolecarboxamide + L-Glutamate (R04558, EC 4.3.2.10). Catalysed by imidazole glycerol-phosphate synthase subunit HisF: hisF (G5B40_17060); imidazole glycerol-phosphate synthase subunit HisH: hisH (G5B40_16685).
Step 6: D-erythro-1-(Imidazol-4-yl)glycerol 3-phosphate => 3-(Imidazol-4-yl)-2-oxopropyl phosphate. D-erythro-1-(Imidazol-4-yl)glycerol 3-phosphate <=> 3-(Imidazol-4-yl)-2-oxopropyl phosphate + H2O (R03457, EC 4.2.1.19). Catalysed by imidazoleglycerol-phosphate dehydratase: hisB (G5B40_16680).
Step 7: 3-(Imidazol-4-yl)-2-oxopropyl phosphate <=> L-Histidinol phosphate. L-Histidinol phosphate + 2-Oxoglutarate <=> 3-(Imidazol-4-yl)-2-oxopropyl phosphate + L-Glutamate (R03243, EC 2.6.1.9). Catalysed by histidinol-phosphate aminotransferase: G5B40_04935, G5B40_18780.
Step 8: L-Histidinol phosphate => L-Histidinol. Reaction R03013. No gene is listed for this step.
Step 9: L-Histidinol => L-Histidinal. L-Histidinol + NAD+ <=> L-Histidinal + NADH + H+ (R03012, EC 1.1.1.23). Catalysed by histidinol dehydrogenase: hisD (G5B40_18610).
Step 10: L-Histidinal => L-Histidine. L-Histidinal + H2O + NAD+ <=> L-Histidine + NADH + H+ (R01163, EC 1.1.1.23). Catalysed by histidinol dehydrogenase: hisD.

Histidine degradation, histidine => N-formiminoglutamate => glutamate (module M00045, partly present)
Step 1: L-Histidine => Urocanate. L-Histidine <=> Urocanate + Ammonia (R01168, EC 4.3.1.3). Catalysed by histidine ammonia-lyase: hutH (G5B40_04125), G5B40_19945, G5B40_19950.
Step 2: Urocanate => 4-Imidazolone-5-propanoate. 4-Imidazolone-5-propanoate <=> Urocanate + H2O (R02914, EC 4.2.1.49). Catalysed by urocanate hydratase: G5B40_04120, G5B40_19960, G5B40_19975.
Step 3: 4-Imidazolone-5-propanoate => N-Formimino-L-glutamate. 4-Imidazolone-5-propanoate + H2O <=> N-Formimino-L-glutamate (R02288, EC 3.5.2.7). Catalysed by imidazolonepropionase: G5B40_04130.
Step 4: N-Formimino-L-glutamate => N-Formyl-L-glutamate. N-Formimino-L-glutamate + H2O <=> N-Formyl-L-glutamate + Ammonia (R02286, EC 3.5.3.13). Catalysed by formimidoylglutamate deiminase: G5B40_04135.
Step 5: N-Formyl-L-glutamate => L-Glutamate. Reaction R00525. No gene is listed for this step.

Further reactions
Imidazole-4-acetaldehyde => Imidazole-4-acetate. Imidazole-4-acetaldehyde + NAD+ + H2O <=> Imidazole-4-acetate + NADH + H+ (R04065, EC 1.2.1.3). Catalysed by aldehyde dehydrogenase (NAD+): G5B40_06735.
